Alanine, aspartate and glutamate metabolism - Mucisphaera calidilacus
KEGG pathway mcad00250
Organism: Mucisphaera calidilacus (Prokaryotes > Bacteria > Planctomycetota > Mucisphaera)
The steps and any description are KEGG's general ones. This genome's genes are matched to them by orthology.
Class: Metabolism > Amino acid metabolism

[Reactions]
L-Glutamate <=> Ammonia + 2-Oxoglutarate. L-Glutamate + NAD+ + H2O <=> 2-Oxoglutarate + Ammonia + NADH + H+ (R00243, EC 1.4.1.3). Catalysed by glutamate dehydrogenase (NAD(P)+): gdhA_2 (Pan265_14290).
L-Glutamate <=> Ammonia + 2-Oxoglutarate. L-Glutamate + NADP+ + H2O <=> 2-Oxoglutarate + Ammonia + NADPH + H+ (R00248, EC 1.4.1.13, 1.4.1.3, 1.4.1.4). Catalysed by glutamate dehydrogenase (NAD(P)+): gdhA_2; glutamate dehydrogenase (NADP+): gdhA_3 (Pan265_26930); glutamate synthase (NADPH) small chain: gltB_1 (Pan265_27940).
L-Glutamine + 2-Oxoglutarate => L-Glutamate. 2 L-Glutamate + NADP+ <=> L-Glutamine + 2-Oxoglutarate + NADPH + H+ (R00114, EC 1.4.1.13). Catalysed by glutamate synthase (NADPH) small chain: gltB_1.
L-Glutamate => L-Glutamine. ATP + L-Glutamate + Ammonia <=> ADP + Orthophosphate + L-Glutamine (R00253, EC 6.3.1.2). Catalysed by glutamine synthetase: glnA_1 (Pan265_05610), glnA_2 (Pan265_23560).
L-Glutamine => Ammonia + L-Glutamate. L-Glutamine + H2O <=> L-Glutamate + Ammonia (R00256, EC 3.5.1.2, 6.3.5.5). Catalysed by carbamoyl-phosphate synthase large subunit: carB (Pan265_22040); carbamoyl-phosphate synthase small subunit: carA (Pan265_11480); phosphoribosylformylglycinamidine synthase subunit PurQ / glutaminase: purQ (Pan265_06660).
L-Glutamine => Carbamoyl phosphate. 2 ATP + L-Glutamine + HCO3- + H2O <=> 2 ADP + Orthophosphate + L-Glutamate + Carbamoyl phosphate (R00575, EC 6.3.5.5). Catalysed by carbamoyl-phosphate synthase large subunit: carB; carbamoyl-phosphate synthase small subunit: carA.
L-Glutamine => D-Glucosamine 6-phosphate. L-Glutamine + D-Fructose 6-phosphate <=> L-Glutamate + D-Glucosamine 6-phosphate (R00768, EC 2.6.1.16). Catalysed by glutamine---fructose-6-phosphate transaminase (isomerizing): glmS (Pan265_17040).
L-Glutamine => 5-Phosphoribosylamine. 5-Phosphoribosylamine + Diphosphate + L-Glutamate <=> L-Glutamine + 5-Phospho-alpha-D-ribose 1-diphosphate + H2O (R01072, EC 2.4.2.14). Catalysed by amidophosphoribosyltransferase: purF (Pan265_07000).
Pyruvate => L-Alanine. L-Alanine + NAD+ + H2O <=> Pyruvate + Ammonia + NADH + H+ (R00396, EC 1.4.1.1). Catalysed by alanine dehydrogenase: ald (Pan265_02260).
L-Aspartate => Oxaloacetate. L-Aspartate + H2O + Oxygen <=> Oxaloacetate + Ammonia + Hydrogen peroxide (R00357, EC 1.4.3.16). Catalysed by L-aspartate oxidase: nadB (Pan265_12060).
L-Aspartate <=> L-Asparagine. ATP + L-Aspartate + L-Glutamine + H2O <=> AMP + Diphosphate + L-Asparagine + L-Glutamate (R00578, EC 6.3.5.4). Catalysed by asparagine synthase (glutamine-hydrolysing): asnB (Pan265_12210).
L-Aspartate => N6-(1,2-Dicarboxyethyl)-AMP. GTP + IMP + L-Aspartate <=> GDP + Orthophosphate + N6-(1,2-Dicarboxyethyl)-AMP (R01135, EC 6.3.4.4). Catalysed by adenylosuccinate synthase: purA (Pan265_10060).
N6-(1,2-Dicarboxyethyl)-AMP => Fumarate. N6-(1,2-Dicarboxyethyl)-AMP <=> Fumarate + AMP (R01083, EC 4.3.2.2). Catalysed by adenylosuccinate lyase: purB (Pan265_04980).
L-Aspartate => N-Carbamoyl-L-aspartate. Carbamoyl phosphate + L-Aspartate <=> Orthophosphate + N-Carbamoyl-L-aspartate (R01397, EC 2.1.3.2). Catalysed by aspartate carbamoyltransferase catalytic subunit: pyrB (Pan265_15980).
L-Aspartate => N-(L-Arginino)succinate. ATP + L-Citrulline + L-Aspartate <=> AMP + Diphosphate + N-(L-Arginino)succinate (R01954, EC 6.3.4.5). Catalysed by argininosuccinate synthase: argG (Pan265_01660).
N-(L-Arginino)succinate => Fumarate. N-(L-Arginino)succinate <=> Fumarate + L-Arginine (R01086, EC 4.3.2.1). Catalysed by argininosuccinate lyase: Pan265_00070.
